EMBL GEMs Bhargavaea cecembensis DSE10: Exchange and demand reactions
Organism: Bhargavaea cecembensis DSE10
170 reactions.

Boundary reactions, extracellular space, both ways: D-Glucose; H2O; 2',3'-Cyclic AMP; 2',3'-Cyclic CMP; 2',3'-Cyclic GMP; 2',3'-Cyclic UMP; 2-Dehydro-D-gluconate; H+; 2-Phosphoglycolate; L-Leucine; 3'-AMP; 3'-cmp; 3'-GMP; 3-Methylbutanoic acid; L-alanine-D-glutamate-meso-2,6-diaminoheptanedioate; 3'-UMP; 4-Hydroxybenzaldehyde; 4-Hydroxybenzoate; L-Alanine; Chloride; 5-Methylthio-D-ribose; L-Arabinose; L Arabinitol; 4-Aminobutanoate; Acetoacetate; Acetaldehyde; N-Acetyl-D-glucosamine; Choline; Phosphate; Riboflavin; Ammonium; 2-Oxoglutarate; L-Malate; D-Alanyl-D-alanine; L-Cysteine; D-Alanine; L-Glutamine; Glycine; L-Serine; L-Arginine; Allantoin; Cys-Gly; N-Acetyl-D-glucosamine(anhydrous)N-Acetylmuramic acid; D Arabinose; Fe3+; L-Lysine; L-Aspartate; Potassium; L-Proline; Beta-Alanine; R R 2 3 Butanediol; Butanesulfonate; Butyrate (n-C4:0); Benzyl alcohol; Calcium; 1,5-Diaminopentane; Choline sulfate; Citrate; Magnesium; Mn2+; Co2+; Zinc; Succinate; CO2; L-Carnitine; Cytosine; Cu2+; Cu+; O2; L-Glutamate; Cytidine; Diacetyl; Decanoate (n-C10:0); Deoxycytidine; Dodecanoate (n-C12:0); D-Lactate; Deoxyribose; D-Serine; D-Galacturonate; Hexadecanoate (n-C16:0); Hexadecenoate (n-C16:1); Octadecanoate (n-C18:0); Octadecenoate (n-C18:1); Tetradecanoate (n-C14:0); Ethanolamine; Ethanesulfonate; Fe2+; D-Fructose; Fumarate; Sn-Glycero-3-phosphoethanolamine; D-Galactose; D Galactarate; D-Galactarate; Galactitol; D-Glucosamine; Reduced glutathione; D-Gluconate; D-Glucarate; D-Glucuronate; Glycerol 3-phosphate; Glycine betaine; (R)-Glycerate; Guanosine; Oxidized glutathione; Hydrogen peroxide; Guanine; Hydrogen sulfide; 3-hydroxycinnamic acid; Protoheme; Hexanesulfonate; L-Histidine; 4-Hydroxyphenylacetate; 3-(3-hydroxy-phenyl)propionate; Hypoxanthine; Taurine; Isocitrate; L-Isoleucine; Indole; Myo-Inositol; Isethionate; L-alanine-L-glutamate; L-Lactate; D-Malate; Maltohexaose; Two linked disacharide pentapeptide murein units (uncrosslinked, middle of chain); Two disacharide linked murein units, pentapeptide crosslinked tetrapeptide (A2pm->D-ala) (middle of chain); Two disacharide linked murein units, pentapeptide corsslinked tripeptide (A2pm->A2pm) (middle of chain); Three linked disacharide pentapeptide murein units (uncrosslinked, middle of chain); Three disacharide linked murein units (pentapeptide crosslinked tetrapeptide (A2pm->D-ala) tetrapeptide corsslinked tetrapeptide (A2pm->D-ala)) (middle of chain); Two disacharide linked murein units, tetrapeptide corsslinked tetrapeptide (A2pm->D-ala) (middle of chain); Three disacharide linked murein units (tetrapeptide crosslinked tetrapeptide (A2pm->D-ala) & tetrapeptide corsslinked tetrapeptide (A2pm->D-ala)) (middle of chain); Two linked disacharide pentapeptide and tetrapeptide murein units (uncrosslinked, middle of chain); Two linked disacharide tetrapeptide murein units (uncrosslinked, middle of chain); Two linked disacharide tetrapeptide and tripeptide murein units (uncrosslinked, middle of chain); Two linked disacharide pentapeptide and tripeptide murein units (uncrosslinked, middle of chain); L-Methionine; L Methionine S oxide; L methionine R oxide; Undecaprenyl-diphospho-N-acetylmuramoyl-(N-acetylglucosamine)-L-ala-D-glu-meso-2,6-diaminopimeloyl-D-ala-D-ala; Undecaprenyl diphosphate; Methanesulfonate; NMN; Nitrite; Nitric oxide; Uridine; Octanoate (n-C8:0); Phthiocerol dimycocerosate A (Mtb); (R)-Pantothenate; Phenylpropanoate; L-Prolinylglycine.
Boundary reactions, extracellular space, both ways: Putrescine; Pyruvate; Sulfate; L-Tryptophan; L-Valine; Ribitol; Spermidine; Shikimate; Sulfur; Sucrose; Sulfoacetate; L-tartrate; Thiamin; Thymidine; Thymine; Tetradecenoate (n-C14:1); Uracil; Xanthine.
Boundary reactions, cytosol, leaves the system: (2R,4S)-2-methyl-2,3,3,4-tetrahydroxytetrahydrofuran; Oxamate.